# Chromatin organisation > DNA methylation > ROS1-mediated DNA demethylation > ROS1-recruitment complex > transposon-derived factor HDP1

Organism: Oryza alta
Source: MapMan bin assignment (PLAZA 5.0)

Genes assigned to this bin (3):
- GWHGAZTO031554
- GWHGAZTO031555
- GWHGAZTO045578

Identifier: 12.5.3.2.4
Parent bin: Chromatin organisation > DNA methylation > ROS1-mediated DNA demethylation > ROS1-recruitment complex
